Gut microbiome atlas model msp_1298: Pyruvate metabolism
Organism: unclassified Clostridiales 5 (metagenomic species pangenome msp_1298)
6 reactions.
The model file names no subsystems; reactions are grouped by the subsystem or pathway that their identifiers have in BiGG, VMH, KEGG or MetaCyc, so a group may be only a fragment of its pathway.

- 2 Cytochrome c3+ + L-Lactate => Pyruvate + 2 H+ + 2 Cytochrome c2+ in the cytosol. (S)-Lactate:ferricytochrome-c 2-oxidoreductase (EC 1.1.2.3), no gene assigned.
- NAD + L-Malate <=> NADH + CO2 + Pyruvate in the cytosol. (S)-Malate:NADP+ oxidoreductase(oxaloacetate-decarboxylating) (EC 1.1.1.38, 1.1.1.39, 1.1.1.40, 4.1.1.3), no gene assigned.
- NADP + L-Malate <=> NADPH + CO2 + Pyruvate in the cytosol. (S)-Malate:NADP+ oxidoreductase(oxaloacetate-decarboxylating) (EC 1.1.1.38, 1.1.1.39, 1.1.1.40, 4.1.1.3), no gene assigned.
- PPi + AMP + Phosphoenolpyruvate => ATP + Phosphate + Pyruvate + H+ in the cytosol. ATP:pyruvate,orthophosphate phosphotransferase (EC 2.7.9.1), no gene assigned.
- Oxaloacetate + H+ => CO2 + Pyruvate in the cytosol. Oxaloacetate carboxy-lyase (EC 4.1.1.3), no gene assigned.
- H2O + (R)-S-Lactoylglutathione => GSH + H+ + D-Lactate in the cytosol. S-(2-Hydroxyacyl)glutathione hydrolase (EC 3.1.2.6), no gene assigned.